One subsystem of EMBL GEMs Saccharopolyspora spinosa NRRL 18395, a genome-scale metabolic model of Saccharopolyspora spinosa NRRL 18395: 103 reactions and 109 genes.
The model file names no subsystems; reactions are grouped by the subsystem or pathway that their identifiers have in BiGG, VMH, KEGG or MetaCyc, so a group may be only a fragment of its pathway.

1. S-Propane-1,2-diol facilitated transport
   (S)-Propane-1,2-diol [extracellular space] <-> (S)-Propane-1,2-diol [cytosol]
   Genes: WP_010693397.1

2. Lacaldehyde reductase (S-propane-1,2-diol forming), EC 1.1.1.77
   H+ + L-Lactaldehyde + NADH <-> (S)-Propane-1,2-diol + NAD+  (cytosol)
   Genes: WP_010311233.1

3. 2-dehydro-D-gluconate reductase (NADH)
   H+ + NADH + 2-Dehydro-D-gluconate -> D-Gluconate + NAD+  (cytosol)
   Genes: WP_010311094.1 or WP_010313892.1

4. 5-dehydro-D-gluconate reductase, EC 1.1.1.69
   5-Dehydro-D-gluconate + H+ + NADPH <-> D-Gluconate + NADP+  (cytosol)
   Genes: WP_010309960.1 or WP_010314772.1 or WP_044572863.1

5. Gluconokinase, EC 2.7.1.12
   ATP + D-Gluconate -> 6-Phospho-D-gluconate + ADP + H+  (cytosol)
   Genes: WP_010307740.1

6. 2-dehydro-D-gluconate reductase (NADPH), EC 1.1.1.215
   H+ + NADPH + 2-Dehydro-D-gluconate -> D-Gluconate + NADP+  (cytosol)
   Genes: WP_010311094.1 or WP_010313892.1

7. 2hh24dd hydratase
   H2O + 2-Hydroxyhepta-2-4-dienedioate -> 2,4-Dihydroxyhept-2-enedioate  (cytosol)
   Genes: WP_083822140.1

8. 2,4-dihydroxyhept-2-ene-1,7-dioic acid aldolase, EC 4.1.2.52
   2,4-Dihydroxyhept-2-enedioate -> Pyruvate + Succinic semialdehyde  (cytosol)
   Genes: WP_010313920.1

9. 2-dehydro-3-deoxy-6-phosphogalactonate aldolase, EC 4.1.2.55
   2-Dehydro-3-deoxy-D-galactonate 6-phosphate <-> Glyceraldehyde 3-phosphate + Pyruvate  (cytosol)
   Genes: WP_010693618.1

10. Methylisocitrate lyase, EC 4.1.3.30
   Methylisocitrate <-> Pyruvate + Succinate  (cytosol)
   Genes: WP_010315042.1

11. 3-oxoacid CoA-transferase (Succinyl-CoA: 3-methylbutanoate)
   Succinyl-CoA + 3-Methylbutanoic acid <-> Succinate + Isovaleryl-CoA  (cytosol)
   Genes: WP_010309992.1

12. 4-methyl-2-oxopentaoate dehydrogenase (ferredoxin)
   4-Methyl-2-oxopentanoate + CoA + Ferredoxin (oxidized form 4:2) <-> CO2 + H+ + Isovaleryl-CoA + Ferredoxin (reduced form 4:2)  (cytosol)

13. 3-methyl-2-oxopentanoate dehydrogenase (ferredoxin)
   (S)-3-Methyl-2-oxopentanoate + CoA + Ferredoxin (oxidized form 4:2) <-> CO2 + H+ + 2-Methylbutanoyl-CoA + Ferredoxin (reduced form 4:2)  (cytosol)

14. Propanoyl-CoA: succinate CoA-transferase, EC 2.8.3.1
   Propanoyl-CoA + Succinate -> Propionate (n-C3:0) + Succinyl-CoA  (cytosol)
   Genes: WP_010309992.1

15. Acetate-CoA ligase (ADP-forming), EC 6.2.1.13
   ATP + CoA + Propionate (n-C3:0) -> ADP + Phosphate + Propanoyl-CoA  (cytosol)
   Genes: WP_010315305.1

16. 2-methylcitrate synthase, EC 2.3.3.5
   H2O + Oxaloacetate + Propanoyl-CoA -> 2-Methylcitrate + CoA + H+  (cytosol)

17. 2-methylcitrate dehydratase, EC 4.2.1.79
   2-Methylcitrate -> Cis-2-Methylaconitate + H2O  (cytosol)
   Genes: WP_010309745.1

18. 2-methylisocitrate dehydratase, EC 4.2.1.99
   Cis-2-Methylaconitate + H2O <-> Methylisocitrate  (cytosol)

19. Phosphate acetyltransferase, EC 2.3.1.8
   Phosphate + Propanoyl-CoA -> CoA + Propanoyl phosphate  (cytosol)

20. Propionate kinase, EC 2.7.2.15
   ADP + Propanoyl phosphate <-> ATP + Propionate (n-C3:0)  (cytosol)
   Genes: WP_010694902.1 or WP_029535570.1

21. Methylmalonyl-CoA mutase, EC 5.4.99.2
   Succinyl-CoA -> (R)-Methylmalonyl-CoA  (cytosol)

22. Methylmalonyl-CoA epimerase, EC 5.1.99.1
   (R)-Methylmalonyl-CoA <-> (S)-Methylmalonyl-CoA  (cytosol)
   Genes: WP_010305015.1 or WP_010305380.1

23. N-Acetylneuraminate lyase, EC 4.1.3.3
   N-Acetylneuraminate -> N-Acetyl-D-mannosamine + Pyruvate  (cytosol)
   Genes: WP_010314850.1

24. N-acetyl-D-mannosamine kinase, EC 2.7.1.60
   N-Acetyl-D-mannosamine + ATP -> N-Acetyl-D-mannosamine 6-phosphate + ADP + H+  (cytosol)

25. N-acetylmannosamine 6-phosphate epimerase, EC 5.1.3.9
   N-Acetyl-D-mannosamine 6-phosphate <-> N-Acetyl-D-glucosamine 6-phosphate  (cytosol)

26. N-acetylglucosamine-6-phosphate deacetylase, EC 3.5.1.25
   N-Acetyl-D-glucosamine 6-phosphate + H2O -> Acetate + D-Glucosamine 6-phosphate  (cytosol)
   Genes: WP_010312783.1

27. Adenosine hydrolase, EC 3.2.2.8
   Adenosine + H2O -> Adenine + D-Ribose  (cytosol)
   Genes: WP_029535544.1

28. Ribokinase, EC 2.7.1.15
   ATP + D-Ribose -> ADP + H+ + Alpha-D-Ribose 5-phosphate  (cytosol)
   Genes: WP_010693088.1 or WP_083821864.1 or WP_085982174.1

29. Alcohol dehydrogenase (methanol), EC 1.1.1.244
   Methanol + NAD+ <-> Formaldehyde + H+ + NADH  (cytosol)
   Genes: WP_010311233.1 or WP_010693825.1

30. Alcohol dehydrogenase (glycerol), EC 1.1.1.72
   D-Glyceraldehyde + H+ + NADH <-> Glycerol + NAD+  (cytosol)
   Genes: WP_010693221.1

31. Glycerol dehydrogenase, EC 1.1.1.6
   Glycerol + NAD+ -> Dihydroxyacetone + H+ + NADH  (cytosol)

32. Glycerol kinase, EC 2.7.1.30
   ATP + Glycerol -> ADP + Glycerol 3-phosphate + H+  (cytosol)
   Genes: WP_010315712.1

33. Alcohol dehydrogenase (butanol), EC 1.1.1, 1.1.1.-
   NAD+ + Butanol <-> Butanal + H+ + NADH  (cytosol)
   Genes: WP_010311233.1

34. Aldehyde dehydrogenase (butanal, NAD)
   Butanal + H2O + NAD+ -> Butyrate (n-C4:0) + 2 H+ + NADH  (cytosol)
   Genes: WP_010315115.1

35. Aldehyde dehydrogenase (phenylacetaldehyde, NAD), EC 1.2.1.5
   H2O + NAD+ + Phenylacetaldehyde <-> 2 H+ + NADH + Phenylacetic acid  (cytosol)
   Genes: WP_010314751.1 or WP_010315001.1 or WP_083822310.1

36. Phenylacetate-CoA ligase, EC 6.2.1.30
   ATP + CoA + Phenylacetic acid -> AMP + Phenylacetyl-CoA + Diphosphate  (cytosol)
   Genes: WP_010692698.1 or WP_010692809.1 or WP_010696349.1 or WP_029535142.1

37. Ring 1,2-phenylacetyl-CoA epoxidase (NADPH)
   H+ + NADPH + O2 + Phenylacetyl-CoA -> H2O + NADP+ + Ring 1,2-epoxyphenylacetyl-CoA  (cytosol)
   Genes: WP_010692812.1 and WP_010692813.1 and WP_010692814.1 and WP_010692815.1 and WP_010692816.1

38. Ring 1,2-epoxyphenylacetyl-CoA isomerase (oxepin-CoA forming)
   Ring 1,2-epoxyphenylacetyl-CoA <-> 2-oxepin-2(3H)-ylideneacetyl-CoA  (cytosol)
   Genes: WP_010694127.1

39. Oxepin-CoA hydrolase/ 3-oxo-5,6-dehydrosuberyl-CoA semialdehyde dehydrogenase (NADP+)
   2-oxepin-2(3H)-ylideneacetyl-CoA + 2 H2O + NADP+ -> 3-oxo-5,6-dehydrosuberyl-CoA + 2 H+ + NADPH  (cytosol)
   Genes: WP_010692811.1

40. 3-oxo-5,6-dehydrosuberyl-CoA thiolase, EC 2.3.1.223
   3-oxo-5,6-dehydrosuberyl-CoA + CoA -> 2,3-dehydroadipyl-CoA + Acetyl-CoA  (cytosol)
   Genes: WP_010311690.1 and WP_010694127.1

41. 2,3-dehydroadipyl-CoA hydratase, EC 4.2.1.17
   2,3-dehydroadipyl-CoA + H2O <-> (3S)-3-Hydroxyadipyl-CoA  (cytosol)
   Genes: WP_010314652.1 or WP_010695009.1

42. 3-hydroxyadipyl-CoA dehydrogenase (NAD+), EC 1.1.1.35
   (3S)-3-Hydroxyadipyl-CoA + NAD+ <-> H+ + NADH + 3-Oxoadipyl-CoA  (cytosol)
   Genes: WP_010311687.1

43. Aldehyde dehydrogenase (propanal, NADP)
   H2O + NADP+ + Propanal -> 2 H+ + NADPH + Propionate (n-C3:0)  (cytosol)
   Genes: WP_010315152.1

44. Allantoate amidohydrolase, EC 3.5.3.9
   Allantoate + 2 H+ + 2 H2O -> CO2 + 2 Ammonium + (-)-Ureidoglycolate  (cytosol)
   Genes: WP_044573105.1

45. L-fucose isomerase, EC 5.3.1.3
   D Arabinose <-> D-Ribulose  (cytosol)

46. Arginine deiminase, EC 3.5.3.6
   L-Arginine + H2O -> L-Citrulline + Ammonium  (cytosol)
   Genes: WP_010313380.1 or WP_010315539.1

47. 3,5-cyclic-nucleotide phosphodiesterase
   H2O + Cyclic diguanosine monophosphate -> H+ + 5-Phosphoguanylyl(3->5)guanosine  (cytosol)
   Genes: WP_010304830.1 or WP_010305825.1 or WP_010315523.1 or WP_010694763.1 or WP_044576193.1

48. Cytidine hydrolase, EC 3.2.2.8
   Cytidine + H2O -> Cytosine + D-Ribose  (cytosol)
   Genes: WP_029535544.1

49. Deoxyribokinase, EC 2.7.1.15
   ATP + Deoxyribose -> 2-Deoxy-D-ribose 5-phosphate + ADP + H+  (cytosol)
   Genes: WP_085982174.1

50. Deoxyribose-phosphate aldolase, EC 4.1.2.4
   2-Deoxy-D-ribose 5-phosphate -> Acetaldehyde + Glyceraldehyde 3-phosphate  (cytosol)
   Genes: WP_010315834.1

51. Aldehyde dehydrogenase (acetaldehyde, NAD), EC 1.2.1.5
   Acetaldehyde + H2O + NAD+ -> Acetate + 2 H+ + NADH  (cytosol)
   Genes: WP_010309215.1 or WP_010311498.1 or WP_010314371.1 or WP_010315080.1 or WP_010315115.1 or WP_010315152.1

52. Aldehyde dehydrogenase (acetaldehyde, NADP), EC 1.2.1.5
   Acetaldehyde + H2O + NADP+ -> Acetate + 2 H+ + NADPH  (cytosol)
   Genes: WP_010315152.1

53. Phosphopentomutase 2 (deoxyribose), EC 5.4.2.7
   2-Deoxy-D-ribose 1-phosphate <-> 2-Deoxy-D-ribose 5-phosphate  (cytosol)

54. D(-)-tartrate dehydratase, EC 4.2.1.81
   D-tartrate -> H2O + Oxaloacetate  (cytosol)
   Genes: WP_010695165.1

55. L-fucose isomerase, EC 5.3.1.3
   L-Fucose <-> L-fuculose  (cytosol)
   Genes: WP_010694246.1

56. L-fuculokinase, EC 2.7.1.51
   ATP + L-fuculose -> ADP + L-Fuculose 1-phosphate + H+  (cytosol)

57. L-fuculose 1-phosphate aldolase, EC 4.1.2.17
   L-Fuculose 1-phosphate <-> Dihydroxyacetone phosphate + L-Lactaldehyde  (cytosol)
   Genes: WP_010697139.1

58. Lactaldehyde dehydrogenase, EC 1.2.1.22
   H2O + L-Lactaldehyde + NAD+ -> 2 H+ + L-Lactate + NADH  (cytosol)
   Genes: WP_010309215.1 or WP_010314751.1 or WP_010315115.1 or WP_010693221.1

59. Beta-fructofuranosidase, EC 3.2.1.26
   H2O + Sucrose 6-phosphate -> D-Fructose + D-Glucose 6-phosphate  (cytosol)
   Genes: WP_010695341.1

60. Hexokinase (D-fructose:ATP), EC 2.7.1.4
   ATP + D-Fructose -> ADP + D-Fructose 6-phosphate + H+  (cytosol)
   Genes: WP_010308814.1 or WP_085982174.1

61. Mannose-6-phosphate isomerase, EC 5.3.1.8
   D-Mannose 6-phosphate <-> D-Fructose 6-phosphate  (cytosol)
   Genes: WP_010305407.1 or WP_010315582.1

62. Sorbitol-6-phosphate dehydrogenase, EC 1.1.1.140
   NAD+ + D-Sorbitol 6-phosphate <-> D-Fructose 6-phosphate + H+ + NADH  (cytosol)
   Genes: WP_029534987.1

63. Phosphoglucomutase, EC 5.4.2.5
   D-Glucose 1-phosphate <-> D-Glucose 6-phosphate  (cytosol)
   Genes: WP_010315561.1

64. Alpha,alpha-trehalose-phosphate synthase (UDP-forming), EC 2.4.1.15
   D-Glucose 6-phosphate + UDPglucose -> H+ + Alpha,alpha'-Trehalose 6-phosphate + UDP  (cytosol)
   Genes: WP_010308336.1

65. Trehalose-phosphatase, EC 3.1.3.12
   H2O + Alpha,alpha'-Trehalose 6-phosphate -> Phosphate + Trehalose  (cytosol)
   Genes: WP_029535570.1

66. Maltose trehalose isomerase, EC 5.4.99.16
   Trehalose <-> Maltose  (cytosol)

67. Galactonate dehydratase, EC 4.2.1.6
   D-Galactonate -> 2-Dehydro-3-deoxy-D-galactonate + H2O  (cytosol)
   Genes: WP_010314316.1 or WP_010693618.1

68. 2-dehydro-3-deoxygalactonokinase, EC 2.7.1.58
   2-Dehydro-3-deoxy-D-galactonate + ATP -> 2-Dehydro-3-deoxy-D-galactonate 6-phosphate + ADP + H+  (cytosol)

69. Glucarate dehydratase, EC 4.2.1.40
   D-Glucarate -> 5-Dehydro-4-deoxy-D-glucarate + H2O  (cytosol)

70. 5-dehydro-4-deoxyglucarate aldolase, EC 4.1.2.20
   5-Dehydro-4-deoxy-D-glucarate -> 2-Hydroxy-3-oxopropanoate + Pyruvate  (cytosol)
   Genes: WP_010314155.1 or WP_010314913.1

71. Hydroxypyruvate isomerase, EC 5.3.1.22
   Hydroxypyruvate <-> 2-Hydroxy-3-oxopropanoate  (cytosol)
   Genes: WP_029536216.1

72. Tartronate semialdehyde reductase, EC 1.1.1.60
   2-Hydroxy-3-oxopropanoate + H+ + NADH <-> (R)-Glycerate + NAD+  (cytosol)
   Genes: WP_083822370.1

73. Glucuronate isomerase (D-glucuronate), EC 5.3.1.12
   D-Glucuronate <-> D-Fructuronate  (cytosol)

74. Mannonate oxidoreductase, EC 1.1.1.57
   D-Mannonate + NAD+ <-> D-Fructuronate + H+ + NADH  (cytosol)
   Genes: WP_010314318.1

75. Hydroxypyruvate reductase (NADH), EC 1.1.1.81
   H+ + Hydroxypyruvate + NADH -> (R)-Glycerate + NAD+  (cytosol)
   Genes: WP_010311094.1 or WP_010311221.1 or WP_010313892.1 or WP_029535092.1 or WP_083821627.1

76. Hydroxypyruvate reductase (NADPH), EC 1.1.1.81
   H+ + Hydroxypyruvate + NADPH -> (R)-Glycerate + NADP+  (cytosol)
   Genes: WP_010311094.1 or WP_010313892.1

77. L-idonate 5-dehydrogenase, EC 1.1.1.366
   5-Dehydro-D-gluconate + H+ + NADH <-> L-Idonate + NAD+  (cytosol)
   Genes: WP_010314321.1

78. L-indonate 5-dehydrogenase (NADP), EC 1.1.1.264
   5-Dehydro-D-gluconate + H+ + NADPH -> L-Idonate + NADP+  (cytosol)
   Genes: WP_010314321.1

79. Ketoinositol reductase
   Myo-Inositol + NADP+ <-> H+ + NADPH + 2-Inosose  (cytosol)
   Genes: WP_010314973.1 or WP_083822110.1

80. B-galactosidase, EC 3.2.1.23
   H2O + Lactose -> D-Galactose + D-Glucose  (cytosol)
   Genes: WP_083822142.1

81. Galactokinase, EC 2.7.1.6
   ATP + D-Galactose <-> ADP + Alpha-D-Galactose 1-phosphate + H+  (cytosol)
   Genes: WP_010695182.1

82. B-galactosidase, EC 3.2.1.23
   H2O + Lactose -> D-Galactose + D-Glucose  (periplasm)
   Genes: WP_010693100.1

83. Malate decarboxylating oxidoreductase (decarboxylating), EC 1.1.1.83
   D-Malate + NAD+ -> CO2 + NADH + Pyruvate  (cytosol)
   Genes: WP_010311277.1 or WP_083821599.1

84. Maltodextrin phosphorylase (maltoheptaose), EC 2.4.1.1
   Maltoheptaose + Phosphate <-> D-Glucose 1-phosphate + Maltohexaose  (cytosol)

85. Maltodextrin phosphorylase (maltopentaose), EC 2.4.1.1
   Maltopentaose + Phosphate <-> D-Glucose 1-phosphate + Maltotetraose  (cytosol)

86. Maltodextrin phosphorylase (maltohexaose), EC 2.4.1.1
   Maltohexaose + Phosphate <-> D-Glucose 1-phosphate + Maltopentaose  (cytosol)

87. Maltooligosyltrehalose synthase (maltotetraose)
   Maltotetraose -> Maltosyltrehalose  (cytosol)

88. Maltooligosyltrehalose trehalohydrolase (maltosyltrehalose)
   H2O + Maltosyltrehalose -> Maltose + Trehalose  (cytosol)

89. D-mannonate hydrolyase, EC 4.2.1.8
   D-Mannonate -> 2-Dehydro-3-deoxy-D-gluconate + H2O  (cytosol)

90. 2-dehydro-3-deoxygluconokinase, EC 2.7.1.45
   2-Dehydro-3-deoxy-D-gluconate + ATP -> 2-Dehydro-3-deoxy-D-gluconate 6-phosphate + ADP + H+  (cytosol)
   Genes: WP_083821856.1

91. Phosphoglycolate phosphatase, EC 3.1.3.18
   2-Phosphoglycolate + H2O -> Glycolate + Phosphate  (cytosol)
   Genes: WP_010305650.1 or WP_010315561.1

92. Glycolate oxidase
   Glycolate + Ubiquinone-8 -> Glyoxylate + Ubiquinol-8  (cytosol)
   Genes: WP_010311465.1 or (WP_010305048.1 and WP_010305052.1 and WP_010305057.1)

93. Glycolate oxidase
   Glycolate + Menaquinone 8 -> Glyoxylate + Menaquinol 8  (cytosol)
   Genes: WP_010311465.1 or (WP_010305048.1 and WP_010305052.1 and WP_010305057.1)

94. Glycolate oxidase
   2-Demethylmenaquinone 8 + Glycolate -> 2-Demethylmenaquinol 8 + Glyoxylate  (cytosol)
   Genes: WP_010311465.1 or (WP_010305048.1 and WP_010305052.1 and WP_010305057.1)

95. Phosphomannomutase, EC 5.4.2.8
   D-Mannose 1-phosphate <-> D-Mannose 6-phosphate  (cytosol)
   Genes: WP_010315585.1 or WP_010316185.1 or WP_044577188.1

96. Mannose 6-phosphate phosphatase
   H2O + D-Mannose 6-phosphate -> D-Mannose + Phosphate  (cytosol)
   Genes: WP_010697213.1

97. Sucrose hydrolyzing enzyme, EC 3.2.1.48
   H2O + Sucrose -> D-Fructose + D-Glucose  (cytosol)
   Genes: WP_010695341.1

98. UDPglucose 4-epimerase, EC 5.1.3.2
   UDPglucose <-> UDPgalactose  (cytosol)
   Genes: WP_010312355.1 or WP_010692445.1 or WP_010693074.1 or WP_010695184.1 or WP_044572523.1 or WP_083822168.1

99. Uridine hydrolase, EC 3.2.2.3
   H2O + Uridine -> D-Ribose + Uracil  (cytosol)
   Genes: WP_029535544.1

100. Xylose isomerase, EC 5.3.1.5
   D-Xylose <-> D-Xylulose  (cytosol)

101. Xylulokinase, EC 2.7.1.17
   ATP + D-Xylulose -> ADP + H+ + D-Xylulose 5-phosphate  (cytosol)
   Genes: WP_010310473.1 or WP_010314890.1 or WP_010694304.1

102. Formyl-CoA Transferase, EC 2.8.3.16
   Formyl-CoA + Oxalate <-> Formate + Oxalyl-CoA  (cytosol)
   Genes: WP_010315154.1 or WP_029535355.1

103. Oxalyl-CoA decarboxylase, EC 4.1.1.8
   H+ + Oxalyl-CoA -> CO2 + Formyl-CoA  (cytosol)

Subsystem: Alternate Carbon Metabolism